Pentose phosphate pathway in Malurus elegans

Class: Carbohydrate degradation. Proteins placed by automatic annotation (unreviewed entries).

Sub-pathway: D-ribose 5-phosphate from D-ribulose 5-phosphate (non-oxidative stage)
Step 1 of 1: ribose-5-phosphate isomerase (EC 5.3.1.6). Genes: Rpia (MALELE_R09869, A0A7K6GV34)
  aldehydo-D-ribose 5-phosphate = D-ribulose 5-phosphate [RHEA:14657]

Sub-pathway: D-glyceraldehyde 3-phosphate and beta-D-fructose 6-phosphate from D-ribose 5-phosphate and D-xylulose 5-phosphate (non-oxidative stage)
Step 2 of 3: transaldolase (EC 2.2.1.2). Genes: Taldo1 (MALELE_R05692, A0A7K6GW47)
  D-sedoheptulose 7-phosphate + D-glyceraldehyde 3-phosphate = D-erythrose 4-phosphate + beta-D-fructose 6-phosphate [RHEA:17053]

Sub-pathway: D-ribulose 5-phosphate from D-glucose 6-phosphate (oxidative stage)
Step 3 of 3: phosphogluconate dehydrogenase (NADP(+)-dependent, decarboxylating) (EC 1.1.1.44). Genes: Pgd (MALELE_R01891, A0A7K6GMB7)
  6-phospho-D-gluconate + NADP(+) = D-ribulose 5-phosphate + CO2 + NADPH [RHEA:10116]

Not placed at a step:
Other members. Genes: H6pd (MALELE_R04309, A0A7K6H895)
